UDP-alpha-D-glucuronate biosynthesis in Nelumbo nucifera

Class: Nucleotide-sugar biosynthesis. Proteins placed by automatic annotation (unreviewed entries).

Sub-pathway: UDP-alpha-D-glucuronate from UDP-alpha-D-glucose
Step 1 of 1: UDP-glucose 6-dehydrogenase (EC 1.1.1.22). Genes: LOC104597981 (A0A1U7ZUP5), LOC104597982 (A0A1U8A842), LOC104598784 (A0A1U8AB46), LOC104598792 (A0A1U8AB62), LOC104601106 (A0A1U8AJZ6), HUJ06_029760 (A0A822Y7Q6), HUJ06_010274 (A0A822YH17), HUJ06_005647 (A0A822YR66), HUJ06_005646 (A0A822YW77), HUJ06_016970 (A0A822ZQA0)
  UDP-alpha-D-glucose + 2 NAD(+) + H2O = UDP-alpha-D-glucuronate + 2 NADH + 3 H(+) [RHEA:23596]
